A KEGG organism pathway
Organism: Spathaspora passalidarum (Eukaryotes > Fungi > Ascomycetes > Pichiomycetes)
Genes are placed on KEGG's reference pathway by orthology. The organism may not use every step.

[Reaction sequence 1]
1. D-Galactose <=> alpha-D-Galactose (R10619, EC 5.1.3.3). Catalysed by aldose 1-epimerase: GAL10 (SPAPADRAFT_57928).
2. alpha-D-Galactose => alpha-D-Galactose 1-phosphate. ATP + alpha-D-Galactose <=> ADP + alpha-D-Galactose 1-phosphate (R01092, EC 2.7.1.6). Catalysed by galactokinase: GAL1 (SPAPADRAFT_57927).
3. alpha-D-Galactose 1-phosphate + UDP-glucose <=> UDP-alpha-D-galactose + D-Glucose 1-phosphate. UDP-glucose + alpha-D-Galactose 1-phosphate <=> D-Glucose 1-phosphate + UDP-alpha-D-galactose (R00955, EC 2.7.7.12). Catalysed by UDPglucose--hexose-1-phosphate uridylyltransferase: GAL7 (SPAPADRAFT_57930).
4. UDP-alpha-D-galactose <=> UDP-glucose. UDP-glucose <=> UDP-alpha-D-galactose (R00291, EC 5.1.3.2). Catalysed by UDP-glucose 4-epimerase: GAL10.

[Further reactions]
  D-Tagatose 6-phosphate <=> D-Tagatose 1,6-bisphosphate. D-Tagatose 6-phosphate + ATP <=> D-Tagatose 1,6-bisphosphate + ADP (R03236, EC 2.7.1.11). Catalysed by 6-phosphofructokinase 1: PFK1 (SPAPADRAFT_141651), PFK2 (SPAPADRAFT_144542).
  D-Tagatose 6-phosphate <=> D-Tagatose 1,6-bisphosphate. CTP + D-Tagatose 6-phosphate <=> CDP + D-Tagatose 1,6-bisphosphate (R03237, EC 2.7.1.11). Catalysed by 6-phosphofructokinase 1: PFK1, PFK2.
  D-Tagatose 6-phosphate <=> D-Tagatose 1,6-bisphosphate. UTP + D-Tagatose 6-phosphate <=> UDP + D-Tagatose 1,6-bisphosphate (R03238, EC 2.7.1.11). Catalysed by 6-phosphofructokinase 1: PFK1, PFK2.
  D-Tagatose 6-phosphate <=> D-Tagatose 1,6-bisphosphate. ITP + D-Tagatose 6-phosphate <=> IDP + D-Tagatose 1,6-bisphosphate (R03239, EC 2.7.1.11). Catalysed by 6-phosphofructokinase 1: PFK1, PFK2.
  alpha-D-Glucose <=> alpha-D-Glucose 6-phosphate. ATP + alpha-D-Glucose <=> ADP + alpha-D-Glucose 6-phosphate (R01786, EC 2.7.1.1). Catalysed by hexokinase: SPAPADRAFT_61748, GLK1 (SPAPADRAFT_59383), SPAPADRAFT_59652.
  Sucrose => D-Glucose + D-Fructose. Sucrose + H2O <=> D-Fructose + D-Glucose (R00801, EC 3.2.1.10, 3.2.1.20). Catalysed by oligo-1,6-glucosidase: MAL6 (SPAPADRAFT_57794), MAL9 (SPAPADRAFT_59047); alpha-glucosidase: SPAPADRAFT_139122, MAL9 (SPAPADRAFT_59047).
  D-Glucose 1-phosphate <=> UDP-glucose. UTP + D-Glucose 1-phosphate <=> Diphosphate + UDP-glucose (R00289, EC 2.7.7.9). Catalysed by UTP--glucose-1-phosphate uridylyltransferase: UGP1 (SPAPADRAFT_134841).
  D-Glucose 1-phosphate <=> alpha-D-Glucose 6-phosphate (R00959, EC 5.4.2.2). Catalysed by phosphoglucomutase: SPAPADRAFT_62449, PGM2 (SPAPADRAFT_59795).

The pathway described above: Galactose metabolism - Spathaspora passalidarum
KEGG pathway spaa00052
Class: Metabolism > Carbohydrate metabolism

[Modules complete in this genome]
  Galactose degradation, Leloir pathway, galactose => alpha-D-glucose-1P (M00632)
  UDP-Gal biosynthesis, Gal => UDP-Gal (M00554)
